Organism: Candidatus Pelagisphaera phototrophica, genome GCF_014529625.1 (Verrucomicrobiota); 3 of 9 orthologous groups of one pathway present.

- UbiA, 4-hydroxybenzoate polyprenyltransferase (COG0382; EC 2.5.1.39): GA004_RS02785 (WP_283395771.1, 490 aa), GA004_RS09830 (WP_283393684.1, 287 aa)
  an all-trans-polyprenyl diphosphate + 4-hydroxybenzoate = a 4-hydroxy-3-(all-trans-polyprenyl)benzoate + diphosphate
- UbiH, 2-polyprenyl-6-methoxyphenol hydroxylase (COG0654; EC 1.14.13.240): GA004_RS03975 (WP_283396004.1, 394 aa)
  a 2-(all-trans-polyprenyl)phenol + NADPH + O2 + H(+) = a 3-(all-trans-polyprenyl)benzene-1,2-diol + NADP(+) + H2O
- UbiG, 2-polyprenyl-6-hydroxyphenol methylase (COG2227; EC 2.1.1.222): GA004_RS00875 (WP_283395397.1, 399 aa), GA004_RS03065 (WP_283395826.1, 257 aa), GA004_RS03070 (WP_283395827.1, 237 aa), GA004_RS10300 (WP_283393775.1, 251 aa)
  a 3-(all-trans-polyprenyl)benzene-1,2-diol + S-adenosyl-L-methionine = a 2-methoxy-6-(all-trans-polyprenyl)phenol + S-adenosyl-L-homocysteine + H(+)
Not found in this genome: UbiC (COG3161), UbiD (COG0043), UbiX (COG0163), AarF (COG0661), COQ7 (COG2941), COQ4 (COG5031)

Pathway or system: Ubiquinone biosynthesis.
